# Biosynthesis of various plant secondary metabolites - Novilysobacter avium
KEGG pathway lavi00999
Organism: Novilysobacter avium (Prokaryotes > Bacteria > other Gammaproteobacteria > Novilysobacter)
Derived from the reference map by orthology, which does not show that the pathway is active here.
Class: Metabolism > Biosynthesis of other secondary metabolites

Reactions:
  L-Methionine => S-Adenosyl-L-methionine. Orthophosphate + Diphosphate + S-Adenosyl-L-methionine <=> ATP + L-Methionine + H2O (R00177, EC 2.5.1.6). Catalysed by S-adenosylmethionine synthetase: INQ42_11920.
  3-Dehydroshikimate => 3,5-Dehydroshikimate. 3-Dehydroshikimate + NADP+ <=> 3,5-Dehydroshikimate + NADPH + H+ (R12885, EC 1.1.1.25). Catalysed by shikimate dehydrogenase: aroE (INQ42_00555).
